# Quorum sensing - Streptomyces lincolnensis
KEGG pathway sls02024
Organism: Streptomyces lincolnensis (Prokaryotes > Bacteria > Actinomycetota > Streptomyces)
The steps and any description are KEGG's general ones. This genome's genes are matched to them by orthology.
Class: Cellular Processes > Cellular community - prokaryotes

[Genes]
- SLINC_2371: anthranilate synthase component I [K01657; EC 4.1.3.27]
- SLINC_0378: phospho-2-dehydro-3-deoxyheptonate aldolase, class II [K01626; EC 2.5.1.54]
- SLINC_2448: 2-dehydro-3-deoxyphosphoheptonate aldolase [K01626; EC 2.5.1.54]
- SLINC_5457: phenazine biosynthesis protein PhzC [K01626; EC 2.5.1.54]
- SLINC_8504: 3-deoxy-D-arabinoheptulosonate-7-phosphate synthase [K01626; EC 2.5.1.54]
- SLINC_5468: isochorismatase [K20261; EC 3.3.2.15]
- SLINC_2449: anthranilate synthase [K13063; EC 2.6.1.86]
- SLINC_5461: Anthranilate synthase [K13063; EC 2.6.1.86]
- SLINC_0257: lmbX [K06998; EC 5.3.3.17]
- SLINC_6278: two-component system response regulator for high-affinity potassium transport system [K07667]
- SLINC_4748: glutamate decarboxylase [K01580; EC 4.1.1.15]
- SLINC_0886: putative transport system periplasmic protein [K02055]
- SLINC_1481: extracellular solute-binding protein [K02055]
- SLINC_8244: putative transport system periplasmic protein [K02055]
- SLINC_0883: binding-protein-dependent transport systems inner membrane component [K02053]
- SLINC_0884: binding-protein-dependent transport systems inner membrane component [K02053]
- SLINC_1479: hypothetical protein [K02053]
- SLINC_8246: binding-protein-dependent transport systems inner membrane component [K02053]
- SLINC_8247: binding-protein-dependent transport systems inner membrane component [K02053]
- SLINC_1480: ABC transporter [K02054]
- SLINC_1478: ABC transporter [K02052]
- SLINC_8245: spermidine/putrescine ABC transporter ATP-binding subunit [K02052]
- SLINC_2323: periplasmic branched-chain amino acid-binding protein [K01999]
- SLINC_3763: lipoprotein [K01999]
- SLINC_2324: branched-chain amino acid ABC transporter permease protein [K01997]
- SLINC_6862: putative branched-chain amino acid ABC transporter permease protein [K01997]
- SLINC_2325: branched-chain amino acid ABC transporter permease protein [K01998]
- SLINC_6863: branched-chain amino acid ABC transporter permease protein [K01998]
- SLINC_2326: branched-chain amino acid ABC transporter ATP-binding protein [K01995]
- SLINC_6861: branched-chain amino acid transport ATP-binding protein [K01995]
- SLINC_2011: ABC transporter ATP-binding protein [K01996]
- SLINC_2327: branched-chain amino acid ABC transporter ATP-binding protein [K01996]
- SLINC_6860: amino acid/amide ABC transporter ATP-binding protein 2, HAAT family [K01996]
- SLINC_2158: Pectate lyase/Amb allergen [K01728; EC 4.2.2.2]
- SLINC_2161: secreted pectate lyase [K01728; EC 4.2.2.2]
- SLINC_2164: Pectinesterase [K01051; EC 3.1.1.11]
- SLINC_2168: putative secreted pectate lyase [K01728; EC 4.2.2.2]
- SLINC_3967: hypothetical protein [K01051; EC 3.1.1.11]
- SLINC_4361: pectate lyase [K01728; EC 4.2.2.2]
- SLINC_7757: secreted pectate lyase [K01728; EC 4.2.2.2]
- SLINC_2861: neutral zinc metalloprotease [K20273]
- SLINC_0303: hypothetical protein [K20276]
- SLINC_0010: AMP-dependent synthetase and ligase [K01897; EC 6.2.1.3]
- SLINC_0042: AMP-dependent synthetase and ligase [K01897; EC 6.2.1.3]
- SLINC_0428: long-chain-fatty-acid-CoA ligase [K01897; EC 6.2.1.3]
- SLINC_0663: acyl-CoA synthetase [K01897; EC 6.2.1.3]
- SLINC_1926: acyl-CoA synthetase [K01897; EC 6.2.1.3]
- SLINC_2462: acyl-CoA synthetase, long-chain fatty acid:CoA ligase [K01897; EC 6.2.1.3]
- SLINC_2955: acyl-CoA synthetase [K01897; EC 6.2.1.3]
- SLINC_3140: long-chain fatty acid ligase [K01897; EC 6.2.1.3]
- SLINC_4916: acyl-CoA synthetase, long-chain fatty acid:CoA ligase [K01897; EC 6.2.1.3]
- SLINC_4917: acyl-CoA synthetase [K01897; EC 6.2.1.3]
- SLINC_6347: putative long-chain-fatty-acid-CoA ligase [K01897; EC 6.2.1.3]
- SLINC_6973: long-chain-fatty-acid-CoA ligase [K01897; EC 6.2.1.3]
- SLINC_8581: AMP-dependent synthetase and ligase [K01897; EC 6.2.1.3]
- SLINC_2196: transcriptional regulator [K10914]
- SLINC_3399: CRP/FNR family transcriptional regulator [K10914]
- SLINC_4675: transcriptional regulator [K10914]
- SLINC_5031: cyclic nucleotide-binding protein [K10914]
- SLINC_1228: secreted beta-mannosidase [K01218; EC 3.2.1.78]
- SLINC_4033: GTP cyclohydrolase II [K01497; EC 3.5.4.25]
- SLINC_7044: GTP cyclohydrolase II [K01497; EC 3.5.4.25]
- SLINC_5493: extracellular solute-binding protein [K15580]
- SLINC_5494: peptide transport system integral membrane protein [K15581]
- SLINC_5495: peptide/opine/nickel uptake family ABC transporter [K15582]
- SLINC_5496: peptide ABC transporter ATP-binding protein [K15583]
- SLINC_5497: putative peptide ABC transporter ATP-binding protein [K10823]
- SLINC_0308: putative ABC transporter periplasmic oligopeptide-binding protein [K02035]
- SLINC_0670: solute-binding lipoprotein [K02035]
- SLINC_1027: extracellular solute-binding protein [K02035]
- SLINC_1145: hypothetical protein [K02035]
- SLINC_1345: secreted solute-binding protein [K02035]
- SLINC_1422: solute-binding lipoprotein [K02035]
- SLINC_1522: lipoprotein oligopeptide binding protein [K02035]
- SLINC_1870: solute binding transport lipoprotein [K02035]
- SLINC_1871: lipoprotein oligopeptide binding protein [K02035]
- SLINC_5226: oligopeptide binding protein [K02035]
- SLINC_5490: lipoprotein [K02035]
- SLINC_5503: extracellular solute-binding protein [K02035]
- SLINC_5555: ABC transporter solute-binding protein [K02035]
- SLINC_5908: ABC transporter solute-binding protein [K02035]
- SLINC_5951: putative ABC transporter substrate-binding protein [K02035]
- SLINC_6485: peptide ABC transporter peptide-binding protein,putative [K02035]
- SLINC_6520: peptide-binding transport protein [K02035]
- SLINC_6848: ABC transporter solute-bing protein [K02035]
- SLINC_7034: solute-binding lipoprotein [K02035]
- SLINC_7607: substrate binding protein [K02035]
- SLINC_0309: ABC transporter, membrane spanning protein [K02033]
- SLINC_0671: ABC transporter permease component [K02033]
- SLINC_1029: permease of oligopeptide ABC transporter [K02033]
- SLINC_1143: dipeptide transport system permease protein dppB [K02033]
- SLINC_1344: binding-protein-dependent transport systems inner membrane component [K02033]
- SLINC_5502: peptide transport system permease [K02033]
- SLINC_5557: ABC transporter system integral membrane protein [K02033]
- SLINC_5909: ABC transporter permease protein [K02033]
- SLINC_5950: binding-protein-dependent transport systems inner membrane component [K02033]
- SLINC_6486: ABC peptide transporter, membrane subunit [K02033]
- SLINC_6519: peptide ABC transporter integral membrane protein [K02033]
- SLINC_6847: ABC transporter permease protein [K02033]
- SLINC_7035: transport system permease protein [K02033]
- SLINC_7608: transport permease protein [K02033]
- SLINC_0310: oligopeptide/dipeptide ABC transporter, ATPase subunit [K02031]
- SLINC_1028: binding-protein-dependent transport systems inner membrane component [K02034]
- SLINC_1146: dipeptide transport system permease protein dppC [K02034]
- SLINC_5501: peptide transport permease [K02034]
- SLINC_5556: ABC transporter system integral membrane protein [K02034]
- SLINC_5907: ABC transporter permease protein [K02034]
- SLINC_6487: ABC transport protein membrane [K02034]
- SLINC_6518: oligopeptide ABC transporter integral membrane protein [K02034]
- SLINC_6846: ABC transporter permease protein [K02034]
- SLINC_7609: transport permease protein [K02034]
- SLINC_1030: ATP-binding protein of oligopeptide ABC transporter [K02031]
- SLINC_1144: ABC transporter ATP-binding protein [K02031]
- SLINC_5500: ABC transporter ATP-binding protein [K02031]
- SLINC_5558: ABC transporter ATP-binding protein [K02031]
- SLINC_5910: oligopeptide ABC transporter ATP-binding protein [K02031]
- SLINC_5949: oligopeptide/dipeptide ABC transporter, ATPase subunit [K02031]
- SLINC_6488: ABC transporter ATP-binding protein [K02031]
- SLINC_6517: oligopeptide ABC transporter ATP-binding protein [K02031]
- SLINC_6845: ABC transporter ATP-binding protein [K02031]
- SLINC_7610: ABC transporter ATP-binding protein [K02031]
- SLINC_0311: oligopeptide/dipeptide ABC transporter, ATPase subunit [K02032]
- SLINC_1031: ABC transporter ATP-binding protein [K02032]
- SLINC_5911: oligopeptide ABC transporter ATP-binding protein [K02032]
- SLINC_7611: ABC transporter ATP-binding protein [K02032]
- SLINC_3270: hypothetical protein [K03217]
- SLINC_4270: putative inner membrane protein translocase component YidC [K03217]
- SLINC_6537: extracellular protease [K14645; EC 3.4.21.-]
- SLINC_6703: bifunctional preprotein translocase subunit SecD/SecF [K12257]
- SLINC_5016: preprotein translocase subunit SecE [K03073]
- SLINC_2239: protein-export membrane protein secG [K03075]
- SLINC_5061: preprotein translocase subunit SecY [K03076]
- SLINC_1702: secreted protein [K03210]
- SLINC_3408: preprotein translocase subunit secA [K03070; EC 7.4.2.8]
- SLINC_6025: prokaryotic docking protein [K03110]
- SLINC_6031: signal recognition particle [K03106; EC 3.6.5.4]
- SLINC_7121: non-hemolytic phospholipase C [K01114; EC 3.1.4.3]
- SLINC_7878: non-hemolytic phospholipase C [K01114; EC 3.1.4.3]
